Primary root development

Organism: Vigna unguiculata
Source: Plant Reactome R-VUN-9030654; GO: primary root development (GO:0080022)

Inferred computationally, by protein orthology, from the curated rice pathway; names of forms and residue numbers follow that pathway's proteins.

Part of: Root structure development

Steps (the source gives no order):

(1) Expression of CINV1
Outputs: Vigun07g205300.v1.2
Location: cytosol

(2) Expression of DGL1
Outputs: Vigun11g172900.v1.2
Location: nucleoplasm

(3) Expression of GATB
Outputs: Vigun03g010700.v1.2
Location: mitochondrial matrix

(4) Expression of GLU3
Outputs: Vigun06g008300.v1.2
Location: plasma membrane

(5) Expression of GNA1
Outputs: Homologues of glucosamine 6-phosphate N-acetyltransferase (LOC_Os09g31310.1)
Location: cytosol
Where:
  Homologues of glucosamine 6-phosphate N-acetyltransferase (LOC_Os09g31310.1) = any of Vigun01g174100.v1.2, Vigun01g173600.v1.2

(6) Expression of MOGS
Outputs: Homologues of MOGS
Location: endoplasmic reticulum membrane
Where:
  Homologues of MOGS = any of Vigun03g169100.v1.2, Vigun03g169200.v1.2

(7) Expression of SPR1
Outputs: Homologues of SPR1
Location: mitochondrion
Where:
  Homologues of SPR1 = any of Vigun05g267800.v1.2, Vigun11g165500.v1.2

(8) Expression of TOP1
Outputs: Vigun11g208800.v1.2
Location: nucleoplasm

(9) Expression of ORC3
Outputs: Vigun11g207900.v1.2
Location: nucleoplasm

(10) Proteosomal degradation of IAA13
Inputs: Homologues of OsIAA11
Location: nucleoplasm
Where:
  Homologues of OsIAA11 = any of Vigun07g170800.v1.2, Vigun01g138800.v1.2, Vigun07g155400.v1.2, Vigun07g104300.v1.2

(11) Expression of LBD1-8
Outputs: Homologues of LBD1-8
Location: nucleoplasm
Activators (+): Vigun09g040800.v1.2
Where:
  Homologues of LBD1-8 = any of Vigun09g130200.v1.2, Vigun08g133200.v1.2

(12) Binding of IAA13 to ARF19
Inputs: Vigun09g040800.v1.2 + Homologues of OsIAA11
Outputs: ARF19:IAA13
Location: nucleoplasm
Inhibited by: IAA
Where:
  ARF19:IAA13 = complex of Vigun09g040800.v1.2, Homologues of OsIAA11
  IAA = indole-3-acetic acid

Participating genes (19): Vigun01g138800.v1.2, Vigun01g173600.v1.2, Vigun01g174100.v1.2, Vigun03g010700.v1.2, Vigun03g169100.v1.2, Vigun03g169200.v1.2, Vigun05g267800.v1.2, Vigun06g008300.v1.2, Vigun07g104300.v1.2, Vigun07g155400.v1.2, Vigun07g170800.v1.2, Vigun07g205300.v1.2, Vigun08g133200.v1.2, Vigun09g040800.v1.2, Vigun09g130200.v1.2, Vigun11g165500.v1.2, Vigun11g172900.v1.2, Vigun11g207900.v1.2, Vigun11g208800.v1.2